Protoporphyrin-IX biosynthesis in Micromonospora haikouensis

Class: Porphyrin-containing compound metabolism. Proteins placed by automatic annotation (unreviewed entries).

Sub-pathway: 5-aminolevulinate from L-glutamyl-tRNA(Glu)
Step 1 of 2: glutamyl-tRNA reductase (EC 1.2.1.70). Genes: hemA (TK50_18295, A0A0D0WV31)
  (S)-4-amino-5-oxopentanoate + tRNA(Glu) + NADP(+) = L-glutamyl-tRNA(Glu) + NADPH + H(+) [RHEA:12344]
Step 2 of 2: glutamate-1-semialdehyde 2,1-aminomutase (EC 5.4.3.8). Genes: hemL (TK50_03135, A0A0D0V0U1)
  (S)-4-amino-5-oxopentanoate = 5-aminolevulinate [RHEA:14265]

Sub-pathway: coproporphyrinogen-III from 5-aminolevulinate
Step 1 of 4: porphobilinogen synthase (EC 4.2.1.24). Genes: TK50_18310 (A0A0D0WW61)
  2 5-aminolevulinate = porphobilinogen + 2 H2O + H(+) [RHEA:24064]
Step 4 of 4: uroporphyrinogen decarboxylase (EC 4.1.1.37). Genes: hemE (TK50_10290, A0A0D0X3Q2)
  uroporphyrinogen III + 4 H(+) = coproporphyrinogen III + 4 CO2 [RHEA:19865]
